Galactose metabolism in Secundilactobacillus mixtipabuli

Class: Carbohydrate metabolism. Proteins placed by automatic annotation (unreviewed entries).

Member: galactokinase (EC 2.7.1.6). Genes: galK (IWT30_00897, A0A1Z5IBB6)
  alpha-D-galactose + ATP = alpha-D-galactose 1-phosphate + ADP + H(+) [RHEA:13553]
Member: UDP-glucose--hexose-1-phosphate uridylyltransferase (EC 2.7.7.12). Genes: galT (IWT30_00895, A0A1Z5IBD3)
  alpha-D-galactose 1-phosphate + UDP-alpha-D-glucose = alpha-D-glucose 1-phosphate + UDP-alpha-D-galactose [RHEA:13989]
Member: UDP-glucose 4-epimerase (EC 5.1.3.2). Genes: galE (IWT30_00896, A0A1Z5IAU4)
  UDP-alpha-D-glucose = UDP-alpha-D-galactose [RHEA:22168]
